coniferin metabolism

Organism: Arabidopsis lyrata
Source: AlyrataCyc enzyme list, placed on PMN pathways by enzyme name (computationally predicted pathway/genome database)

Reaction steps:
1. UDP-α-D-glucose + coniferyl alcohol => H+ + coniferin + UDP (EC 2.4.1.111; 2.4.1.111-RXN)
   enzyme: coniferyl alcohol glucosyltransferase, encoded by AL8G44790
   follows step 2
2. H2O + coniferin => coniferyl alcohol + D-glucopyranose (EC 3.2.1.126; CONIFERIN-BETA-GLUCOSIDASE-RXN)
   no enzyme is linked to this step in the database

Genes (1): AL8G44790

Identifier: PWY-116
Pathway class: Lignin Biosynthesis; Phenylpropanoid Derivative Degradation
Evidence in the reference record: experimental
References: PMID 11042211, 10973093, 5593877, 4731963, 11430981, 15907484, 11960740, 14503002, 10430877, 14709025, 15986215, 7765617, 7724669, 10412914, 27355, 10853, 6210530, 15144378

Summary (from the reference record of this pathway):
General background: Glucosyltransferases as one subclass of glycosyltransferases are involved in the glucosylation of a broad variety of secondary plant metabolites, amongst them monolignols involved in the metabolic sequence of lignin biosynthesis. Modifying enzymes such as the multigene family of glucosyltransferases contribute to the plasticity of metabolism where corresponding products are either involved in a particular biosynthetic route or may act as gateways into different metabolic pathways [PMID 11042211] [PMID 10973093]. The presence and significance to lignification of glucosylated cinnamyl alcohols in the cambium of woody plants were emphasized several decades ago by Freudenberg [PMID 5593877]. Although glucosyltransferases in general may cover a broad substrate spectrum it has been demonstrated that certain glucosyltransferases exhibit a rather strict specificity towards their substrates [PMID 4731963] [PMID 11430981] [PMID 15907484]. Extensive research has revised the view about how the metabolic sequence for lignin formation proceeds in plants. It appears that the interconversion of lignin precursors may occur at varied points along the lignification pathway, along a preferred metabolic route, but most probably not at the phenylpropanoid acid stage [PMID 11960740] [PMID 14503002]. Furthermore, the ratio of guaiacyl to syringyl units can be modified at the level of CoA esters, cinnamyl aldehydes [PMID 10430877], cinnamyl alcohols [PMID 14709025] and monolignol glucosides. However, it is still a matter of debate whether and to what extent monomeric alcohol and aldehyde glucosides are involved in the in vivo lignin biosynthesis [PMID 11430981] [PMID 15986215] and more research is needed to address this issue. The CAGT activity obtained from seasonal harvests of cambium and developing xylem appeared synchronously with resumption of cambial cell-division activity and is, as its product coniferin, completely undetectable in dormant tissues. This link between cambial and enzymatic activity still remains to be demonstrated for the enzymatic counterpart of this pathway, the coniferin specific β-glucosidase [PMID 7765617] [PMID 7724669] [PMID 10412914] which liberates the aglycones and makes them available for the final assembly of lignin. The turnover of coniferin in pine seedlings has been measured with a half life in the order of 60 to 120 hr, but a quantitative correlation between coniferin turnover and lignification could not be established [PMID 27355]. Coniferin accumulation appears to be under hormonal control. The metabolization of exogenous coniferin in dependence on hormone supplements has been demonstrated in cell cultures of Pinus strobus cambium. A combination of auxin-cytokinin in the media quickly abolished exogenous applied coniferin whereas the control experiment (auxin and cytokinin alone) had no such effect. It was discussed that a defined ratio of auxin to cytokinin promotes coniferin hydrolysis as demonstrated in various plant tissues and that the varying ratio of this plant hormones throughout the cambial region may be the regulative principle for the observed spatial and temporal phenomenon of accumulation or disappearance of coniferin. Proof for the significance of exogenous and endogenous signals on the biosynthesis of phenylpropanoids and their derivatives is also the recently published accumulation of coniferin and syringin upon light induction in roots of Arabidopsis thaliana [PMID 15144378]. The reported coniferin accumulation is the result of a high-irradiance response (HIR) demonstrating the involvement of primary photoreceptors such as phytochrome and cryptochrome. About the pathway: The most prominent monolignol glucoside accumulating in a variety of plants is the 4-O-β-D-glucopyranoside of trans-coniferyl alcohol, i.e. coniferin. The enzyme catalyzing the formation of coniferin has been purified from different plant sources [PMID 10853] and appears to be most active in developing xylem of gymnosperms [PMID 6210530] [PMID 11430981]. The UDPG:coniferyl alcohol glucosyltransferase (CAGT) also glucosylates sinapyl alcohol with high efficiency in pine cambium and cell cultures of Forsythia and Rosa spec. [PMID 10853]. In addition, coniferyl and sinapyl aldehydes have been converted with comparable catalytic efficiency [PMID 6210530] [PMID 11430981] [PMID 10853] (monolignol glucosides biosynthesis). The coniferin specific β-glucosidase (and isomers thereof) was isolated from the differentiating xylem of pines and characterized with regard to biochemical and molecular features [PMID 7765617] [PMID 7724669] [PMID 10412914]. The β-glucosidase specifically acts on coniferin and syringin and has been shown to be exclusively localized to the differentiating xylem [PMID 7724669] supporting a potential role of the enzyme in the lignification process. The in vitro finding that coniferylaldehyde glucoside can be enzymatically derive from coniferin and that the aldehyde glucoside can be deglucosylated to yield coniferylaldehyde suggest an alternative pathway for coniferin to enter the monolignol biosynthetic route [PMID 15986215].
